L-methionine biosynthesis via de novo pathway in Aeromonas dhakensis

Class: Amino-acid biosynthesis. Proteins placed by automatic annotation (unreviewed entries).

Sub-pathway: L-homoserine from L-aspartate
Step 1 of 3: aspartate kinase (EC 2.7.2.4). Genes: HMPREF1171_02905 (K1JKJ2), HMPREF1171_01688 (K1K9U8)
  L-aspartate + ATP = 4-phospho-L-aspartate + ADP [RHEA:23776]
Step 1 of 3: aspartate kinase (EC 2.7.2.4); homoserine dehydrogenase (EC 1.1.1.3). Genes: HMPREF1171_04086 (K1J611), HMPREF1171_02164 (K1JMI0)
  L-aspartate + ATP = 4-phospho-L-aspartate + ADP [RHEA:23776]
  L-homoserine + NAD(+) = L-aspartate 4-semialdehyde + NADH + H(+) [RHEA:15757]
  L-homoserine + NADP(+) = L-aspartate 4-semialdehyde + NADPH + H(+) [RHEA:15761]
Step 2 of 3: aspartate-semialdehyde dehydrogenase (EC 1.2.1.11). Genes: asd (HMPREF1171_01055, K1JBH1), asd (HMPREF1171_01830, K1JEH1)
  L-aspartate 4-semialdehyde + phosphate + NADP(+) = 4-phospho-L-aspartate + NADPH + H(+) [RHEA:24284]

Sub-pathway: L-methionine from L-homocysteine (MetE route)
Step 1 of 1: 5-methyltetrahydropteroyltriglutamate--homocysteine S-methyltransferase (EC 2.1.1.14). Genes: metE (HMPREF1171_01066, K1JFH3)
  5-methyltetrahydropteroyltri-L-glutamate + L-homocysteine = tetrahydropteroyltri-L-glutamate + L-methionine [RHEA:21196]

Sub-pathway: L-methionine from L-homocysteine (MetH route)
Step 1 of 1: methionine synthase (EC 2.1.1.13). Genes: HMPREF1171_03925 (K1J6M0)
  (6S)-5-methyl-5,6,7,8-tetrahydrofolate + L-homocysteine = (6S)-5,6,7,8-tetrahydrofolate + L-methionine [RHEA:11172]

Sub-pathway: O-succinyl-L-homoserine from L-homoserine
Step 1 of 1: homoserine O-succinyltransferase (EC 2.3.1.46). Genes: metAS (HMPREF1171_03986, K1JE72)
  L-homoserine + succinyl-CoA = O-succinyl-L-homoserine + CoA [RHEA:22008]
